A KEGG organism pathway
Organism: Rhinopithecus bieti (black snub-nosed monkey) (Eukaryotes > Animals > Mammals > Primates)
Projected from a reference pathway through KEGG orthologs, so not all of it need apply to this organism.

[Interactions and regulation (reference wiring, genes placed by orthology)]
  3',5'-Cyclic AMP activates 108520366 [RAPGEF2] and PRKACA group (PRKACA, PRKACB, PRKACG, 108540003 [PKA]).
  108520366 [RAPGEF2] activates HRAS group (HRAS, KRAS, NRAS, RRAS, RRAS2, MRAS).
  HRAS group activates BRAF, RAF1 and ARAF.
  HRAS group is linked to MAP3K1 (relation type not given).
  ARAF activates MAP2K1 and MAP2K2 by phosphorylation.
  MAP2K2 phosphorylates MAPK3/MAPK1.
  MAPK3/MAPK1 binds LAMTOR3.
  MAPK3/MAPK1 phosphorylates MAPT, STMN1, PLA2G4F group (PLA2G4F, PLA2G4A, PLA2G4C, PLA2G4D, PLA2G4E, PLA2G4B), MKNK2/MKNK1, RPS6KA1/RPS6KA2/RPS6KA3, ELK1, ELK4 and the complex of MYC + MAX.
  LAMTOR3 binds MAP2K1 and MAP2K2.
  MAP2K1 phosphorylates MAPK3/MAPK1.
  RPS6KA1/RPS6KA2/RPS6KA3 phosphorylates ATF4.
  MKNK2/MKNK1 phosphorylates ATF4.
  RAF1 phosphorylates MAP2K1 and MAP2K2.
  BRAF phosphorylates MAP2K1 and MAP2K2.
  MAP3K1 phosphorylates CHUK/IKBKB/IKBKG, MAP2K4, MAP2K1 and MAP2K2.
  CHUK/IKBKB/IKBKG acts indirectly on NFKB1 group (NFKB1, NFKB2, RELA, RELB).
  MAP2K4 binds MAPK8IP3, CRK/CRKL, FLNA/108518765 [FLNA] and ARRB2/ARRB1.
  MAP2K4 phosphorylates MAPK9/MAPK10/MAPK8.
  MAPK8IP3 binds MAP3K1.
  MAPK9/MAPK10/MAPK8 binds MAPK8IP3 and CRK/CRKL.
  MAPK9/MAPK10/MAPK8 phosphorylates JUN/FOS, ELK1 and TP53.
  MAPK9/MAPK10/MAPK8 inhibits NFATC1 and NFATC3 by phosphorylation.
  PRKACA group phosphorylates RAP1A/RAP1B/108525739 [RAP1A].
  RAP1A/RAP1B/108525739 [RAP1A] activates BRAF.
  Diacylglycerol activates PRKCA/PRKCB/PRKCG and PRKACA group.
  PRKCA/PRKCB/PRKCG phosphorylates HRAS group and RAF1.
  CACNA1A group (CACNA1A, CACNA1B, CACNA1C, CACNA1D, CACNA1G, CACNA1H, CACNA1I, CACNA1S, CACNA2D1, CACNA2D2, CACNA2D3, CACNA2D4, CACNB1, CACNB2, CACNB3, CACNB4, CACNG1, CACNG2, CACNG3, CACNG4, CACNG5, CACNG6, CACNG7, CACNG8, 108512687 [CACNA1E], 108521361 [CACNA1F]) is linked to RASGRF1/RASGRF2 and RASGRP1 group (RASGRP1, RASGRP2, RASGRP3, RASGRP4, 108525393 [RASGRP4]) via Calcium cation.
  RASGRP1 group activates HRAS group.
  RASGRF1/RASGRF2 activates HRAS group.
  EGF group (EGF, TGFA, EREG, AREG, FGF1, FGF2, FGF18, FGF8, FGF7, FGF17, FGF20, FGF5, FGF10, FGF6, FGF22, FGF4, FGF3, FGF9, FGF16, FGF19, FGF23, NGF, BDNF, NTF3, NTF4, INS, IGF1, IGF2, PDGFA, PDGFB, PDGFC, PDGFD, CSF1, KITLG, FLT3LG, VEGFA, VEGFB, PGF, VEGFC, VEGFD, HGF, ANGPT1, ANGPT2, ANGPT4, EFNA5, EFNA4, EFNA3, EFNA1, EFNA2, GDNF, NRTN, ARTN, PSPN, 108525289 [EFNA]) activates EGFR group (EGFR, ERBB2, ERBB3, ERBB4, FGFR1, FGFR2, FGFR3, FGFR4, NGFR, NTRK1, NTRK2, INSR, IGF1R, PDGFRA, PDGFRB, CSF1R, KIT, FLT3, FLT1, FLT4, KDR, MET, TEK, EPHA2, RET).
  GNA12/GNG12 activates RASA2.
  RASA2 inhibits HRAS group.
  SOS2/SOS1 binds GRB2.
  SOS2/SOS1 activates HRAS group.
  GRB2 binds EGFR group.
  NF1 inhibits HRAS group.
  RASA1 inhibits HRAS group.
  PTPRR group (PTPRR, PTPN5, PTPN7, DUSP3) inhibits MAPK3/MAPK1 by dephosphorylation.
  DUSP1 group (DUSP1, DUSP4, DUSP2, DUSP7, DUSP16, DUSP8, DUSP5, DUSP6, DUSP9, DUSP10) inhibits MAPK3/MAPK1 by dephosphorylation.
  HSPA8 group (HSPA8, HSPA6, 108520227 [HSPA1_6_8], 108520228 [HSPA1_6_8], 108528791 [HSPA1_6_8]) inhibits MAPK9/MAPK10/MAPK8.
  PPP3CB group (PPP3CB, PPP3CC, PPP3R2, 108542795 [PPP3C]) dephosphorylates NFATC1 and NFATC3.
  The complex of SRF + ELK4 + ELK1 induces expression of FOS.
  SRF binds ELK1 and ELK4.
  RAC1 group (RAC1, CDC42, RAC2, RAC3, 108515883 [RAC1]) activates MAP3K1 and PAK1/PAK2.
  PAK1/PAK2 phosphorylates MAP3K2/MAP3K3.
  MAP4K4 phosphorylates MAP3K1.
  MAP4K3 phosphorylates MAP3K1.
  MAP3K9/MAP3K10/MAP3K21 phosphorylates MAP2K7.
  MAP2K7 binds MAPK8IP3.
  MAP2K7 phosphorylates MAPK9/MAPK10/MAPK8.
  MAP3K8 phosphorylates MAP3K14, CHUK/IKBKB/IKBKG, MAP2K1 and MAP2K2.
  MAP3K14 acts indirectly on NFKB1 group.
  MAP3K14 phosphorylates CHUK/IKBKB/IKBKG.
  PPM1A inhibits MAP2K3, MAP2K6, MAP2K7 and MAP2K4 by dephosphorylation.
  MAP2K6 phosphorylates MAPK14 group (MAPK14, MAPK13, MAPK12, MAPK11).
  MAPK14 group phosphorylates ATF2, ELK1, TP53, ELK4, DDIT3, MAX, MEF2C, MAPKAPK5, MAPKAPK2/MAPKAPK3, RPS6KA5/RPS6KA4 and CDC25B.
  RPS6KA5/RPS6KA4 phosphorylates ATF4.
  MAPKAPK2/MAPKAPK3 phosphorylates HSPB1 and ATF4.
  MAPKAPK5 phosphorylates HSPB1.
  MAP2K3 phosphorylates MAPK14 group.
  MAPK8IP1 binds MAPK9/MAPK10/MAPK8, MAP2K7, MAP3K11 and MAP4K1.
  MAP4K1 phosphorylates MAP3K11.
  MAP3K11 binds MAPK8IP3.
  MAP3K11 phosphorylates MAP2K7.
  DUSP4 group (DUSP4, DUSP2, DUSP7, DUSP16, DUSP8, DUSP5, DUSP9, DUSP10) inhibits MAPK9/MAPK10/MAPK8 and MAPK14 group by dephosphorylation.
  MECOM inhibits MAPK9/MAPK10/MAPK8.
  TNF activates TNFRSF1A.
  TNFRSF1A is linked to TRADD (relation type not given).
  TRADD activates TRAF2.
  TRADD indirectly activates 108512689 [CASP3].
  108512689 [CASP3] activates STK4/STK3, PAK1/PAK2 and MAP3K1.
  TRAF2 activates MAP4K2, MAP3K5, MAP3K1 and TAB1.
  TAB1 activates MAP3K7.
  MAP3K7 phosphorylates MAP3K14, CHUK/IKBKB/IKBKG, MAP2K3, MAP2K6 and NLK.
  MAP3K5 phosphorylates MAP2K3 and MAP2K6.
  IL1A/IL1B activates IL1R1/IL1RAP.
  IL1R1/IL1RAP activates MYD88.
  MYD88 activates IRAK1/IRAK4.
  IRAK1/IRAK4 indirectly activates TRAF6.
  TRAF6 binds TAB1.
  FASLG activates FAS.
  FAS activates DAXX.
  DAXX activates MAP3K5.
  TGFB1/TGFB2/TGFB3 activates TGFBR2/TGFBR1.
  TGFBR2/TGFBR1 activates DAXX.
  Lipopolysaccharide activates CD14.
  CD14 acts indirectly on TAB1.
  MAP3K12/MAP3K13 phosphorylates MAP2K7.
  MAP3K20 phosphorylates MAP2K7.
  MAP3K6 phosphorylates MAP2K3 and MAP2K6.
  AKT3/AKT1/AKT2 inhibits MAP3K5 and MAP2K4 by phosphorylation.
  PTPRR group inhibits MAPK9/MAPK10/MAPK8 and MAPK14 group by dephosphorylation.
  GADD45B/GADD45A/GADD45G activates MAP3K4.
  MAP3K4 activates MAP2K3 and MAP2K6 by phosphorylation.
  TAB2 binds TRAF6.
  TAB2 activates MAP3K7.
  ECSIT binds TRAF6.
  TAOK1/TAOK2/TAOK3 activates MAP2K3 and MAP2K6 by phosphorylation.
  PPM1B inhibits MAP3K7 by dephosphorylation.
  PPP5C inhibits MAP3K5 by dephosphorylation.
  MAP2K5 phosphorylates MAPK7.
  MAPK7 phosphorylates NR4A1.

[Genes]
  108512689: LOW QUALITY PROTEIN: caspase-3-like [K02187; EC 3.4.22.56]
  DAXX (108540273): death domain-associated protein 6 isoform X1 [K02308]
  NFKB1 (108532817): nuclear factor NF-kappa-B p105 subunit isoform X1 [K02580]
  NGF (108528126): beta-nerve growth factor isoform X1 [K02582]
  NGFR (108516504): tumor necrosis factor receptor superfamily member 16 [K02583]
  PRKCA (108517746): protein kinase C alpha type [K02677; EC 2.7.11.13]
  HRAS (108543525): GTPase HRas isoform X1 [K02833]
  SOS2 (108513636): son of sevenless homolog 2 [K03099]
  SOS1 (108520869): son of sevenless homolog 1 [K03099]
  TNF (108520255): tumor necrosis factor isoform X1 [K03156]
  TNFRSF1A (108536511): tumor necrosis factor receptor superfamily member 1A [K03158]
  TRADD (108515408): tumor necrosis factor receptor type 1-associated DEATH domain protein isoform X1 [K03171]
  TRAF2 (108542901): TNF receptor-associated factor 2 isoform X1 [K03173; EC 2.3.2.27]
  TRAF6 (108535559): TNF receptor-associated factor 6 isoform X1 [K03175; EC 2.3.2.27]
  NTRK1 (108515538): high affinity nerve growth factor receptor isoform X1 [K03176; EC 2.7.10.1]
  108520227: heat shock 70 kDa protein 1 [K03283]
  108520228: heat shock 70 kDa protein 1-like [K03283]
  108528791: heat shock cognate 71 kDa protein [K03283]
  HSPA8 (108531954): LOW QUALITY PROTEIN: heat shock cognate 71 kDa protein [K03283]
  HSPA6 (108542584): LOW QUALITY PROTEIN: heat shock 70 kDa protein 6 [K03283]
  CACNA1A (108544091): voltage-dependent P/Q-type calcium channel subunit alpha-1A [K04344]
  PRKACA (108514761): cAMP-dependent protein kinase catalytic subunit alpha [K04345; EC 2.7.11.11]
  PRKACB (108527683): cAMP-dependent protein kinase catalytic subunit beta isoform X1 [K04345; EC 2.7.11.11]
  PRKACG (108530264): cAMP-dependent protein kinase catalytic subunit gamma [K04345; EC 2.7.11.11]
  108540003: cAMP-dependent protein kinase catalytic subunit alpha-like [K04345; EC 2.7.11.11]
  GNA12 (108543875): guanine nucleotide-binding protein subunit alpha-12 isoform X1 [K04346]
  GNG12 (108532869): guanine nucleotide-binding protein G(I)/G(S)/G(O) subunit gamma-12 [K04347]
  PPP3CB (108516875): serine/threonine-protein phosphatase 2B catalytic subunit beta isoform isoform X1 [K04348; EC 3.1.3.16]
  PPP3CC (108540785): serine/threonine-protein phosphatase 2B catalytic subunit gamma isoform isoform X1 [K04348; EC 3.1.3.16]
  108542795: serine/threonine-protein phosphatase 2B catalytic subunit alpha isoform [K04348; EC 3.1.3.16]
  RASGRF1 (108538655): Ras-specific guanine nucleotide-releasing factor 1 [K04349]
  RASGRP1 (108526992): RAS guanyl-releasing protein 1 isoform X1 [K04350]
  RASA1 (108541147): Ras GTPase-activating protein 1 [K04352]
  108525739: Ras-related protein Rap-1A [K04353]
  RAP1A (108528085): ras-related protein Rap-1A [K04353]
  BDNF (108519651): brain-derived neurotrophic factor isoform X1 [K04355]
  NTF3 (108536522): neurotrophin-3 isoform X1 [K04356]
  EGF (108541026): pro-epidermal growth factor isoform X1 [K04357]
  FGF18 (108513599): fibroblast growth factor 18 [K04358]
  FGF8 (108515073): fibroblast growth factor 8 [K04358]
  FGF7 (108517319): fibroblast growth factor 7 [K04358]
  FGF17 (108521318): fibroblast growth factor 17 isoform X1 [K04358]
  FGF20 (108526452): fibroblast growth factor 20 [K04358]
  FGF5 (108532456): fibroblast growth factor 5 isoform X1 [K04358]
  FGF10 (108535339): fibroblast growth factor 10 [K04358]
  FGF6 (108536494): fibroblast growth factor 6 [K04358]
  FGF22 (108537873): LOW QUALITY PROTEIN: fibroblast growth factor 22 [K04358]
  FGF4 (108538230): fibroblast growth factor 4 [K04358]
  FGF3 (108538240): fibroblast growth factor 3 [K04358]
  FGF9 (108538283): fibroblast growth factor 9 [K04358]
  FGF16 (108544577): fibroblast growth factor 16 [K04358]
  PDGFA (108542315): LOW QUALITY PROTEIN: platelet-derived growth factor subunit A [K04359]
  NTRK2 (108520515): BDNF/NT-3 growth factors receptor isoform X1 [K04360; EC 2.7.10.1]
  EGFR (108522039): epidermal growth factor receptor isoform X1 [K04361; EC 2.7.10.1]
  FGFR1 (108512401): fibroblast growth factor receptor 1 isoform X1 [K04362; EC 2.7.10.1]
  PDGFRA (108533750): platelet-derived growth factor receptor alpha isoform X1 [K04363; EC 2.7.10.1]
  GRB2 (108537414): growth factor receptor-bound protein 2 [K04364]
  BRAF (108541537): serine/threonine-protein kinase B-raf isoform X1 [K04365; EC 2.7.11.1]
  RAF1 (108517986): RAF proto-oncogene serine/threonine-protein kinase isoform X1 [K04366; EC 2.7.11.1]
  MAP2K1 (108514672): dual specificity mitogen-activated protein kinase kinase 1 [K04368; EC 2.7.12.2]
  MAP2K2 (108512087): dual specificity mitogen-activated protein kinase kinase 2 [K04369; EC 2.7.12.2]
  LAMTOR3 (108515440): ragulator complex protein LAMTOR3 [K04370]
  MAPK3 (108523695): mitogen-activated protein kinase 3 isoform X1 [K04371; EC 2.7.11.24]
  MAPK1 (108536070): mitogen-activated protein kinase 1 [K04371; EC 2.7.11.24]
  MKNK2 (108531431): MAP kinase-interacting serine/threonine-protein kinase 2 isoform X1 [K04372; EC 2.7.11.1]
  MKNK1 (108535626): MAP kinase-interacting serine/threonine-protein kinase 1 isoform X1 [K04372; EC 2.7.11.1]
  RPS6KA1 (108518200): ribosomal protein S6 kinase alpha-1 isoform X1 [K04373; EC 2.7.11.1]
  RPS6KA2 (108527968): ribosomal protein S6 kinase alpha-2 isoform X1 [K04373; EC 2.7.11.1]
  RPS6KA3 (108537467): LOW QUALITY PROTEIN: ribosomal protein S6 kinase alpha-3 [K04373; EC 2.7.11.1]
  ATF4 (108520463): cyclic AMP-dependent transcription factor ATF-4 [K04374]
  ELK1 (108530915): ETS domain-containing protein Elk-1 isoform X1 [K04375]
  ELK4 (108535167): ETS domain-containing protein Elk-4 [K04376]
  MYC (108528761): myc proto-oncogene protein [K04377]
  SRF (108533472): serum response factor isoform X1 [K04378]
  FOS (108534930): proto-oncogene c-Fos [K04379]
  MAPT (108529371): microtubule-associated protein tau isoform X1 [K04380]
  STMN1 (108518022): stathmin 1 [K04381]
  IL1A (108541808): interleukin-1 alpha [K04383]
  IL1R1 (108524091): LOW QUALITY PROTEIN: interleukin-1 receptor type 1 [K04386]
  TGFBR2 (108516558): TGF-beta receptor type-2 [K04388; EC 2.7.11.30]
  FASLG (108526259): tumor necrosis factor ligand superfamily member 6 [K04389]
  FAS (108526609): tumor necrosis factor receptor superfamily member 6 isoform X1 [K04390]
  CD14 (108530826): monocyte differentiation antigen CD14 [K04391]
  108515883: ras-related C3 botulinum toxin substrate 1-like isoform X1 [K04392]
  RAC1 (108523982): ras-related C3 botulinum toxin substrate 1 [K04392]
  CDC42 (108538451): cell division control protein 42 homolog isoform X1 [K04393]
  GADD45B (108531451): growth arrest and DNA damage-inducible protein GADD45 beta [K04402]
  GADD45A (108532870): growth arrest and DNA damage-inducible protein GADD45 alpha [K04402]
  GADD45G (108538612): growth arrest and DNA damage-inducible protein GADD45 gamma [K04402]
  TAB1 (108520466): TGF-beta-activated kinase 1 and MAP3K7-binding protein 1 [K04403]
  TAB2 (108536673): TGF-beta-activated kinase 1 and MAP3K7-binding protein 2 [K04404]
  ECSIT (108527911): evolutionarily conserved signaling intermediate in Toll pathway, mitochondrial isoform X1 [K04405]
  MAP4K3 (108542782): LOW QUALITY PROTEIN: mitogen-activated protein kinase kinase kinase kinase 3 [K04406; EC 2.7.11.1]
  MAP4K4 (108524094): mitogen-activated protein kinase kinase kinase kinase 4 isoform X1 [K04407; EC 2.7.11.1]
  MAP4K1 (108538990): mitogen-activated protein kinase kinase kinase kinase 1 [K04408; EC 2.7.11.1]
  PAK1 (108543210): serine/threonine-protein kinase PAK 1 isoform X1 [K04409; EC 2.7.11.1]
  PAK2 (108542265): serine/threonine-protein kinase PAK 2 [K04410; EC 2.7.11.1]
  STK4 (108533369): serine\/threonine-protein kinase 4 [K04411]
  STK3 (108542507): serine\/threonine-protein kinase 3 [K04412]
  MAP4K2 (108542922): mitogen-activated protein kinase kinase kinase kinase 2 isoform X1 [K04414; EC 2.7.11.1]
  MAP3K8 (108528065): mitogen-activated protein kinase kinase kinase 8 isoform X1 [K04415; EC 2.7.11.25]
  MAP3K1 (108530959): mitogen-activated protein kinase kinase kinase 1 [K04416; EC 2.7.11.25]
  MAP3K9 (108536203): mitogen-activated protein kinase kinase kinase 9 isoform X1 [K04417; EC 2.7.11.25]
  MAP3K10 (108539086): mitogen-activated protein kinase kinase kinase 10 isoform X1 [K04418; EC 2.7.11.25]
  MAP3K11 (108543509): mitogen-activated protein kinase kinase kinase 11 [K04419; EC 2.7.11.25]
  MAP3K2 (108533000): mitogen-activated protein kinase kinase kinase 2 [K04420; EC 2.7.11.25]
  MAP3K3 (108536280): mitogen-activated protein kinase kinase kinase 3 isoform X1 [K04421; EC 2.7.11.25]
  MAP3K13 (108525357): mitogen-activated protein kinase kinase kinase 13 isoform X1 [K04422; EC 2.7.11.25]
  MAP3K12 (108514626): mitogen-activated protein kinase kinase kinase 12 isoform X1 [K04423; EC 2.7.11.25]
  MAP3K20 (108518539): mitogen-activated protein kinase kinase kinase MLT isoform X1 [K04424; EC 2.7.11.25]
  MAP3K6 (108518196): LOW QUALITY PROTEIN: mitogen-activated protein kinase kinase kinase 6 [K04425; EC 2.7.11.25]
  MAP3K5 (108522968): mitogen-activated protein kinase kinase kinase 5 [K04426; EC 2.7.11.25]
  MAP3K7 (108539499): mitogen-activated protein kinase kinase kinase 7 isoform X1 [K04427; EC 2.7.11.25]
  MAP3K4 (108527990): LOW QUALITY PROTEIN: mitogen-activated protein kinase kinase kinase 4 [K04428; EC 2.7.11.25]
  TAOK1 (108517269): serine\/threonine-protein kinase TAO1 [K04429; EC 2.7.11.1]
  TAOK2 (108530925): serine\/threonine-protein kinase TAO2 isoform X1 [K04429; EC 2.7.11.1]
  TAOK3 (108539284): serine\/threonine-protein kinase TAO3 [K04429; EC 2.7.11.1]
  MAP2K4 (108517313): dual specificity mitogen-activated protein kinase kinase 4 isoform X1 [K04430; EC 2.7.12.2]
  MAP2K7 (108534524): dual specificity mitogen-activated protein kinase kinase 7 isoform X1 [K04431; EC 2.7.12.2]
  MAP2K3 (108521513): dual specificity mitogen-activated protein kinase kinase 3 isoform X1 [K04432; EC 2.7.12.2]
  MAP2K6 (108523215): dual specificity mitogen-activated protein kinase kinase 6 isoform X1 [K04433; EC 2.7.12.2]
  MAPK8IP1 (108519265): mitogen-activated protein kinase 8 interacting protein 1 [K04434]
  MAPK8IP3 (108519380): mitogen-activated protein kinase 8 interacting protein 3 [K04436]
  108518765: LOW QUALITY PROTEIN: filamin-A-like [K04437]
  FLNA (108518766): filamin-A [K04437]
  CRK (108524318): adapter molecule crk isoform X1 [K04438]
  CRKL (108536084): crk-like protein [K04438]
  ARRB2 (108520727): beta-arrestin-2 isoform X1 [K04439]
  ARRB1 (108537632): beta-arrestin-1 isoform X1 [K04439]
  MAPK9 (108517508): mitogen-activated protein kinase 9 isoform X1 [K04440; EC 2.7.11.24]
  MAPK10 (108521141): mitogen-activated protein kinase 10 isoform X1 [K04440; EC 2.7.11.24]
  MAPK8 (108537794): mitogen-activated protein kinase 8 [K04440; EC 2.7.11.24]
  MAPK14 (108528326): mitogen-activated protein kinase 14 isoform X1 [K04441; EC 2.7.11.24]
  MAPK13 (108528327): mitogen-activated protein kinase 13 [K04441; EC 2.7.11.24]
  MAPK12 (108539403): mitogen-activated protein kinase 12 isoform X1 [K04441; EC 2.7.11.24]
  MAPK11 (108539422): mitogen-activated protein kinase 11 [K04441; EC 2.7.11.24]
  MAPKAPK5 (108512159): MAP kinase-activated protein kinase 5 isoform X1 [K04442; EC 2.7.11.1]
  MAPKAPK2 (108535144): MAP kinase-activated protein kinase 2 isoform X1 [K04443; EC 2.7.11.1]
  MAPKAPK3 (108526941): MAP kinase-activated protein kinase 3 isoform X1 [K04444; EC 2.7.11.1]
  RPS6KA5 (108535909): ribosomal protein S6 kinase alpha-5 isoform X1 [K04445; EC 2.7.11.1]
  NFATC1 (108525049): nuclear factor of activated T-cells, cytoplasmic 1 isoform X1 [K04446]
  JUN (108532921): transcription factor AP-1 [K04448]
  ATF2 (108527163): LOW QUALITY PROTEIN: cyclic AMP-dependent transcription factor ATF-2 [K04450]
  TP53 (108514363): cellular tumor antigen p53 isoform X1 [K04451]
  DDIT3 (108519685): DNA damage-inducible transcript 3 protein isoform X1 [K04452]
  MAX (108542424): protein max isoform X1 [K04453]
  MEF2C (108541059): myocyte-specific enhancer factor 2C isoform X1 [K04454]
  HSPB1 (108518926): heat shock protein beta-1 [K04455]
  AKT3 (108512498): RAC-gamma serine/threonine-protein kinase [K04456; EC 2.7.11.1]
  AKT1 (108521880): LOW QUALITY PROTEIN: RAC-alpha serine/threonine-protein kinase [K04456; EC 2.7.11.1]
  AKT2 (108539069): RAC-beta serine/threonine-protein kinase isoform X1 [K04456; EC 2.7.11.1]
  PPM1A (108520163): protein phosphatase 1A isoform X1 [K04457; EC 3.1.3.16]
  PTPRR (108526670): receptor-type tyrosine-protein phosphatase R isoform X1 [K04458; EC 3.1.3.48]
  DUSP4 (108518550): dual specificity protein phosphatase 4 [K04459; EC 3.1.3.16, 3.1.3.48]
  DUSP2 (108520939): dual specificity protein phosphatase 2 [K04459; EC 3.1.3.16, 3.1.3.48]
  DUSP7 (108522360): dual specificity protein phosphatase 7 [K04459; EC 3.1.3.16, 3.1.3.48]
  DUSP16 (108530312): dual specificity protein phosphatase 16 isoform X1 [K04459; EC 3.1.3.16, 3.1.3.48]
  DUSP8 (108531310): dual specificity protein phosphatase 8 [K04459; EC 3.1.3.16, 3.1.3.48]
  DUSP5 (108538870): LOW QUALITY PROTEIN: dual specificity protein phosphatase 5 [K04459; EC 3.1.3.16, 3.1.3.48]
  PPP5C (108531075): serine/threonine-protein phosphatase 5 [K04460; EC 3.1.3.16]
  PPM1B (108522486): protein phosphatase 1B isoform X1 [K04461; EC 3.1.3.16]
  MECOM (108516319): MDS1 and EVI1 complex locus protein EVI1 isoform X1 [K04462; EC 2.1.1.367]
  MAP2K5 (108514696): dual specificity mitogen-activated protein kinase kinase 5 isoform X1 [K04463; EC 2.7.12.2]
  MAPK7 (108516767): mitogen-activated protein kinase 7 isoform X1 [K04464; EC 2.7.11.24]
  NR4A1 (108521591): nuclear receptor subfamily 4 group A member 1 isoform X1 [K04465]
  MAP3K14 (108532216): mitogen-activated protein kinase kinase kinase 14 [K04466; EC 2.7.11.25]
  CHUK (108535077): inhibitor of nuclear factor kappa-B kinase subunit alpha isoform X1 [K04467; EC 2.7.11.10]
  NLK (108539940): serine/threonine-protein kinase NLK [K04468; EC 2.7.11.24]
  NFKB2 (108515095): nuclear factor NF-kappa-B p100 subunit isoform X1 [K04469]
  IL1B (108541809): interleukin-1 beta [K04519]
  INS (108539226): insulin isoform X1 [K04526]
  INSR (108534554): LOW QUALITY PROTEIN: insulin receptor [K04527; EC 2.7.10.1]
  TGFBR1 (108512466): TGF-beta receptor type-1 isoform X1 [K04674; EC 2.7.11.30]
  IL1RAP (108530480): LOW QUALITY PROTEIN: interleukin-1 receptor accessory protein [K04723]
  MYD88 (108512239): myeloid differentiation primary response protein MyD88 isoform X1 [K04729]
  IRAK1 (108535063): LOW QUALITY PROTEIN: interleukin-1 receptor-associated kinase 1 [K04730; EC 2.7.11.1]
  IRAK4 (108539989): interleukin-1 receptor-associated kinase 4 [K04733; EC 2.7.11.1]
  RELA (108543519): transcription factor p65 [K04735]
  CACNA1B (108542921): voltage-dependent N-type calcium channel subunit alpha-1B isoform X1 [K04849]
  CACNA1C (108522695): voltage-dependent L-type calcium channel subunit alpha-1C isoform X1 [K04850]
  CACNA1D (108515198): voltage-dependent L-type calcium channel subunit alpha-1D isoform X1 [K04851]
  108512687: voltage-dependent R-type calcium channel subunit alpha-1E [K04852]
  108521361: voltage-dependent L-type calcium channel subunit alpha-1F isoform X1 [K04853]
  CACNA1G (108516476): voltage-dependent T-type calcium channel subunit alpha-1G isoform X1 [K04854]
  CACNA1H (108519362): voltage-dependent T-type calcium channel subunit alpha-1H [K04855]
  CACNA1I (108520455): voltage-dependent T-type calcium channel subunit alpha-1I [K04856]
  CACNA1S (108545075): voltage-dependent L-type calcium channel subunit alpha-1S isoform X1 [K04857]
  CACNA2D1 (108536908): voltage-dependent calcium channel subunit alpha-2/delta-1 isoform X1 [K04858]
  CACNA2D2 (108526929): voltage-dependent calcium channel subunit alpha-2/delta-2 [K04859]
  CACNA2D3 (108515798): voltage-dependent calcium channel subunit alpha-2/delta-3 isoform X1 [K04860]
  CACNA2D4 (108522308): voltage-dependent calcium channel subunit alpha-2/delta-4 [K04861]
  CACNB1 (108533973): LOW QUALITY PROTEIN: voltage-dependent L-type calcium channel subunit beta-1 [K04862]
  CACNB2 (108527755): voltage-dependent L-type calcium channel subunit beta-2 isoform X1 [K04863]
  CACNB3 (108543940): voltage-dependent L-type calcium channel subunit beta-3 isoform X1 [K04864]
  CACNB4 (108525018): voltage-dependent L-type calcium channel subunit beta-4 isoform X1 [K04865]
  CACNG1 (108517742): voltage-dependent calcium channel gamma-1 subunit [K04866]
  CACNG2 (108518485): voltage-dependent calcium channel gamma-2 subunit [K04867]
  CACNG3 (108538878): voltage-dependent calcium channel gamma-3 subunit [K04868]
  CACNG4 (108517736): voltage-dependent calcium channel gamma-4 subunit [K04869]
  CACNG5 (108517743): voltage-dependent calcium channel gamma-5 subunit [K04870]
  CACNG6 (108529454): voltage-dependent calcium channel gamma-6 subunit isoform X1 [K04871]
  CACNG7 (108529453): voltage-dependent calcium channel gamma-7 subunit isoform X1 [K04872]
  CACNG8 (108529445): voltage-dependent calcium channel gamma-8 subunit [K04873]
  ERBB2 (108527784): receptor tyrosine-protein kinase erbB-2 isoform X1 [K05083; EC 2.7.10.1]
  ERBB3 (108515999): receptor tyrosine-protein kinase erbB-3 [K05084; EC 2.7.10.1]
  ERBB4 (108517585): receptor tyrosine-protein kinase erbB-4 isoform X1 [K05085; EC 2.7.10.1]
  IGF1R (108538668): insulin-like growth factor 1 receptor isoform X1 [K05087; EC 2.7.10.1]
  PDGFRB (108532047): LOW QUALITY PROTEIN: platelet-derived growth factor receptor beta [K05089; EC 2.7.10.1]
  CSF1R (108532049): macrophage colony-stimulating factor 1 receptor [K05090; EC 2.7.10.1]
  KIT (108533749): mast/stem cell growth factor receptor Kit isoform X1 [K05091; EC 2.7.10.1]
  FLT3 (108512945): receptor-type tyrosine-protein kinase FLT3 isoform X1 [K05092; EC 2.7.10.1]
  FGFR2 (108529768): fibroblast growth factor receptor 2 isoform X1 [K05093; EC 2.7.10.1]
  FGFR3 (108532286): LOW QUALITY PROTEIN: fibroblast growth factor receptor 3 [K05094; EC 2.7.10.1]
  FGFR4 (108544759): LOW QUALITY PROTEIN: fibroblast growth factor receptor 4 [K05095; EC 2.7.10.1]
  FLT1 (108512923): vascular endothelial growth factor receptor 1 isoform X1 [K05096; EC 2.7.10.1]
  FLT4 (108514173): vascular endothelial growth factor receptor 3 isoform X1 [K05097; EC 2.7.10.1]
  KDR (108531591): vascular endothelial growth factor receptor 2 [K05098; EC 2.7.10.1]
  MET (108528695): LOW QUALITY PROTEIN: hepatocyte growth factor receptor [K05099; EC 2.7.10.1]
  EPHA2 (108524275): ephrin type-A receptor 2 [K05103; EC 2.7.10.1]
  TEK (108527847): angiopoietin-1 receptor isoform X1 [K05121; EC 2.7.10.1]
  RET (108513309): proto-oncogene tyrosine-protein kinase receptor Ret [K05126; EC 2.7.10.1]
  VEGFA (108533452): vascular endothelial growth factor A isoform X1 [K05448]
  VEGFC (108534048): vascular endothelial growth factor C [K05449]
  VEGFD (108539697): vascular endothelial growth factor D [K05449]
  PDGFC (108529019): platelet-derived growth factor C isoform X1 [K05450]
  PDGFD (108534757): platelet-derived growth factor D [K05450]
  GDNF (108515989): glial cell line-derived neurotrophic factor isoform X1 [K05452]
  CSF1 (108528053): macrophage colony-stimulating factor 1 [K05453]
  FLT3LG (108535835): fms-related tyrosine kinase 3 ligand isoform X1 [K05454]
  IGF1 (108543134): insulin-like growth factor I isoform X1 [K05459]
  HGF (108536940): hepatocyte growth factor isoform X1 [K05460]
  KITLG (108528921): kit ligand [K05461]
  EFNA5 (108517608): ephrin-A5 [K05462]
  108525289: ephrin-A2-like [K05462]
  EFNA4 (108526824): ephrin-A4 isoform X1 [K05462]
  EFNA3 (108526826): ephrin-A3 isoform X1 [K05462]
  EFNA1 (108526828): ephrin-A1 [K05462]
  EFNA2 (108530235): LOW QUALITY PROTEIN: ephrin-A2 [K05462]
  ANGPT1 (108537601): angiopoietin-1 isoform X1 [K05465]
  ANGPT2 (108516719): angiopoietin-2 isoform X1 [K05466]
  ANGPT4 (108544524): angiopoietin-4 isoform X1 [K05467]
  CDC25B (108533547): M-phase inducer phosphatase 2 isoform X1 [K05866; EC 3.1.3.48]
  PPP3R2 (108537161): calcineurin subunit B type 2 [K06268]
  IKBKB (108540719): inhibitor of nuclear factor kappa-B kinase subunit beta isoform X1 [K07209; EC 2.7.11.10]
  IKBKG (108518784): NF-kappa-B essential modulator [K07210]
  KRAS (108523748): GTPase KRas isoform X1 [K07827]
  NRAS (108528122): GTPase NRas [K07828]
  RRAS (108535827): ras-related protein R-Ras isoform X1 [K07829]
  RRAS2 (108535524): ras-related protein R-Ras2 isoform X1 [K07830]
  MRAS (108544611): ras-related protein M-Ras isoform X1 [K07831]
  RAP1B (108532250): ras-related protein Rap-1b [K07836]
  RAC2 (108512764): ras-related C3 botulinum toxin substrate 2 [K07860]
  RAC3 (108534092): ras-related C3 botulinum toxin substrate 3 isoform X1 [K07861]
  108520366: Rap guanine nucleotide exchange factor 2 [K08018]
  NF1 (108541365): neurofibromin 1 [K08052]
  RASA2 (108522272): Ras GTPase-activating protein 2 [K08053]
  TGFA (108524582): protransforming growth factor alpha isoform X1 [K08774]
  ARAF (108530908): serine/threonine-protein kinase A-Raf [K08845; EC 2.7.11.1]
  RELB (108531047): transcription factor RelB [K09253]
  AREG (108515817): LOW QUALITY PROTEIN: amphiregulin [K09782]
  EREG (108515816): proepiregulin [K09784]
  RASGRF2 (108528890): Ras-specific guanine nucleotide-releasing factor 2 [K12326]
  RASGRP2 (108542853): RAS guanyl-releasing protein 2 isoform X1 [K12361]
  RASGRP3 (108528680): ras guanyl-releasing protein 3 isoform X1 [K12362]
  108525393: RAS guanyl-releasing protein 4 [K12363]
  RASGRP4 (108538988): RAS guanyl-releasing protein 4 [K12363]
  NTF4 (108535779): neurotrophin-4 [K12457]
  TGFB1 (108536158): transforming growth factor beta-1 isoform X1 [K13375]
  TGFB2 (108528282): transforming growth factor beta-2 isoform X1 [K13376]
  TGFB3 (108534939): transforming growth factor beta-3 [K13377]
  IGF2 (108539209): insulin-like growth factor II isoform X1 [K13769]
  PLA2G4F (108517617): cytosolic phospholipase A2 zeta [K16342; EC 3.1.1.4]
  PLA2G4A (108523179): LOW QUALITY PROTEIN: cytosolic phospholipase A2 [K16342; EC 3.1.1.4]
  PLA2G4C (108540165): cytosolic phospholipase A2 gamma [K16342; EC 3.1.1.4]
  PLA2G4D (108544325): cytosolic phospholipase A2 delta [K16342; EC 3.1.1.4]
  PLA2G4E (108544332): cytosolic phospholipase A2 epsilon [K16342; EC 3.1.1.4]
  PLA2G4B (108544335): cytosolic phospholipase A2 beta isoform X1 [K16342; EC 3.1.1.4]
  RPS6KA4 (108542801): ribosomal protein S6 kinase alpha-4 isoform X1 [K16510; EC 2.7.11.1]
  VEGFB (108542677): vascular endothelial growth factor B isoform X1 [K16858]
  PGF (108534920): placenta growth factor isoform X1 [K16859]
  NFATC3 (108515354): nuclear factor of activated T-cells, cytoplasmic 3 [K17333]
  PDGFB (108520474): platelet-derived growth factor subunit B [K17386]
  MAP3K21 (108518979): mitogen-activated protein kinase kinase kinase MLK4 [K17534; EC 2.7.11.25]
  DUSP3 (108542699): dual specificity protein phosphatase 3 isoform X1 [K17614; EC 3.1.3.16, 3.1.3.48]
  PTPN5 (108519292): tyrosine-protein phosphatase non-receptor type 5 [K18018; EC 3.1.3.48]
  PTPN7 (108545068): tyrosine-protein phosphatase non-receptor type 7 isoform X1 [K18019; EC 3.1.3.48]
  FGF1 (108530219): fibroblast growth factor 1 isoform X1 [K18496]
  FGF2 (108515579): fibroblast growth factor 2 [K18497]
  DUSP9 (108535086): dual specificity protein phosphatase 9 [K18498; EC 3.1.3.16, 3.1.3.48]
  PRKCB (108538857): protein kinase C beta type [K19662; EC 2.7.11.13]
  PRKCG (108529452): protein kinase C gamma type [K19663; EC 2.7.11.13]
  DUSP10 (108528264): dual specificity protein phosphatase 10 [K20216; EC 3.1.3.16, 3.1.3.48]
  DUSP1 (108520017): dual specificity protein phosphatase 1 [K21278; EC 3.1.3.16, 3.1.3.48]
  DUSP6 (108524461): dual specificity protein phosphatase 6 [K21946; EC 3.1.3.16, 3.1.3.48]
  FGF23 (108536498): fibroblast growth factor 23 [K22428]
  FGF19 (108538219): fibroblast growth factor 19 [K22603]
  NRTN (108512076): neurturin [K25414]
  ARTN (108535612): LOW QUALITY PROTEIN: artemin [K25415]
  PSPN (108523882): persephin [K25416]

This pathway is MAPK signaling pathway - Rhinopithecus bieti (black snub-nosed monkey).
KEGG pathway rbb04010
Class: Environmental Information Processing > Signal transduction
